Propanoyl-CoA degradation in Bradyrhizobium shewense

Class: Metabolic intermediate metabolism. Proteins placed by automatic annotation (unreviewed entries).

Sub-pathway: succinyl-CoA from propanoyl-CoA
Step 1 of 3: propionyl-CoA carboxylase (EC 6.4.1.3). Genes: GA0061098_100799 (A0A1C3WBE6)
  propanoyl-CoA + hydrogencarbonate + ATP = (S)-methylmalonyl-CoA + ADP + phosphate + H(+) [RHEA:23720]
